One subsystem of EMBL GEMs Desulfonauticus submarinus DSM 15269, a genome-scale metabolic model of Desulfonauticus submarinus DSM 15269: 3 reactions.
The model file names no subsystems; reactions are grouped by the subsystem or pathway that their identifiers have in BiGG, VMH, KEGG or MetaCyc, so a group may be only a fragment of its pathway.

- H2O + Trans-2-Methylbut-2-enoyl-CoA <-> (S)-3-Hydroxy-2-methylbutyryl-CoA in the cytosol. 2 Methylprop 2 enoyl CoA  2 Methylbut 2 enoyl CoA (EC 4.2.1.17), no gene assigned.
- NAD+ + (S)-3-Hydroxy-2-methylbutyryl-CoA <-> H+ + NADH + 2-Methyl-3-acetoacetyl-CoA in the cytosol. 3 hydroxyacyl CoA dehydrogenase  2 Methylacetoacetyl CoA (EC 1.1.1.35), no gene assigned.
- CoA + 2-Methyl-3-acetoacetyl-CoA -> Acetyl-CoA + Propanoyl-CoA in the cytosol. 2-Methylacetyl-CoA thiolase (EC 2.3.1.9), no gene assigned.

Subsystem: Valine, leucine and isoleucine degradation